EMBL GEMs Shewanella frigidimarina NCIMB 400: Aromatic Acid Breakdown
Organism: Shewanella frigidimarina NCIMB 400
3 reactions and 4 genes.
The model file names no subsystems; reactions are grouped by the subsystem or pathway that their identifiers have in BiGG, VMH, KEGG or MetaCyc, so a group may be only a fragment of its pathway.

1. HPA permease
   H+ [periplasm] + 3 Hydroxyphenylacetic acid [periplasm] => H+ [cytosol] + 3 Hydroxyphenylacetic acid [cytosol]
   Genes: fadR [WP_011637209_1]

2. HPA monooxygenase, EC 1.14.14.9
   H+ + Nicotinamide adenine dinucleotide - reduced + O2 + 3 Hydroxyphenylacetic acid => H2O + Nicotinamide adenine dinucleotide + 3-4-Dihydroxyphenylacetate  (cytosol)

3. Phenylacetic acid transport via outer membrane porin
   Phenylacetic acid [extracellular space] <=> Phenylacetic acid [periplasm]
   Genes: SFRI_RS06470 [WP_011636731_1] or mak [WP_011636795_1] or SFRI_RS18520 [WP_011639020_1]

Genes: fadR, SFRI_RS06470, mak, SFRI_RS18520